Organism: Pseudolysobacter antarcticus AQ6-296, genome GCF_004168365.1 (Gammaproteobacteria); 14 of 23 orthologous groups of one pathway present.

- AroG2, 3-deoxy-D-arabino-heptulosonate 7-phosphate (DAHP) synthase (COG3200; EC 2.5.1.54): ELE36_RS14920 (WP_129834649.1, 464 aa)
- AroB, 3-dehydroquinate synthetase (COG0337; EC 4.2.3.4): ELE36_RS16195 (WP_129835104.1, 365 aa)
- AroQ, 3-dehydroquinate dehydratase (COG0757; EC 4.2.1.10): ELE36_RS17895 (WP_129835719.1, 148 aa)
- AroE, Shikimate 5-dehydrogenase (COG0169; EC 1.1.1.25): ELE36_RS19360 (WP_129836232.1, 279 aa)
- AroK, Shikimate kinase (COG0703; EC 2.7.1.71): ELE36_RS16190 (WP_129835102.1, 183 aa)
- AroA, 5-enolpyruvylshikimate-3-phosphate synthase (COG0128; EC 2.5.1.19): ELE36_RS08215 (WP_242512393.1, 444 aa)
- AroC, Chorismate synthase (COG0082; EC 4.2.3.5): ELE36_RS14050 (WP_129834330.1, 371 aa)
- TrpE, Anthranilate/para-aminobenzoate synthases component I (COG0147): ELE36_RS07580 (WP_129832491.1, 452 aa), ELE36_RS17695 (WP_129836983.1, 491 aa)
- PabA, Anthranilate/para-aminobenzoate synthase component II (glutamine amidotransferase) (COG0512): ELE36_RS02455 (WP_129831581.1, 192 aa)
- TrpD, Anthranilate phosphoribosyltransferase glycosyltransferase domain (COG0547; EC 2.4.2.18): ELE36_RS02460 (WP_129831582.1, 351 aa)
- TrpF, Phosphoribosylanthranilate isomerase (COG0135; EC 5.3.1.24): ELE36_RS14030 (WP_207215786.1, 211 aa)
- TrpC, Indole-3-glycerol phosphate synthase (COG0134; EC 4.1.1.48): ELE36_RS02465 (WP_129831583.1, 264 aa)
- TrpA, Tryptophan synthase alpha chain (COG0159; EC 4.2.1.20): ELE36_RS14015 (WP_129834318.1, 278 aa)
- TrpB, Tryptophan synthase beta chain (COG0133; EC 4.2.1.20): ELE36_RS14025 (WP_129836894.1, 394 aa)
Not found in this genome: AroGA (COG2876), AroG1 (COG0722), AroD (COG0710), AroK2 (COG1685), PheA (COG1605), AroH (COG4401), PheA2 (COG0077), TyrA (COG0287), TrpB2 (COG1350)

Pathway or system: Aromatic amino acid biosynthesis.
